MapMan bin: RNA processing > messenger ribonucleoparticle (mRNP) export > mRNP remodeling > LOS4 helicase-regulatory factor (GLE1)
Species: Cucumis sativus L.
Database: MapMan bin assignment (PLAZA 5.0)
Identifier: 16.10.3.2
Parent bin: RNA processing > messenger ribonucleoparticle (mRNP) export > mRNP remodeling

Genes assigned to this bin (1):
- CsaV3_5G030790
